Organism: Pseudoalteromonas espejiana. Proteins placed by automatic annotation (unreviewed entries).

Member: phosphogluconate dehydratase (EC 4.2.1.12). Genes: edd (PES01_10220, A0A510XUC5)
  6-phospho-D-gluconate = 2-dehydro-3-deoxy-6-phospho-D-gluconate + H2O [RHEA:17277]

Pathway: Entner-Doudoroff pathway (carbohydrate metabolism) in Pseudoalteromonas espejiana.
